A KEGG organism pathway
Organism: Crocodylus porosus (Australian saltwater crocodile) (Eukaryotes > Animals > Reptiles > Crocodylia)
Genes are placed on KEGG's reference pathway by orthology. The organism may not use every step.

## Interactions and regulation (reference wiring, genes placed by orthology)
  GSK3B inhibits CCND1/CCND2/CCND3 by phosphorylation.
  SMAD2/SMAD3 induces expression of 109323522 [CDKN2B]/109323777 [CDKN2B] and CDKN1A/109316307 [CDKN1A].
  109323522 [CDKN2B]/109323777 [CDKN2B] inhibits the complex of CDK4/CDK6 + CCND1/CCND2/CCND3.
  The complex of CDK4/CDK6 + CCND1/CCND2/CCND3 inhibits RBL1/RBL2 and RB1 by phosphorylation.
  RBL1/RBL2 dissociates from the complex of TFDP1/TFDP2 + E2F5.
  RB1 dissociates from the complex of TFDP1/TFDP2 + E2F1/E2F2/E2F3.
  The complex of TFDP1/TFDP2 + E2F1/E2F2/E2F3 induces expression of CCNE1/CCNE2.
  CDKN1A/109316307 [CDKN1A] inhibits the complex of CDK4/CDK6 + CCND1/CCND2/CCND3, CCNE1/CCNE2 and CCNA1/CCNA2.
  CCNE1/CCNE2 inhibits CDKN1B and RB1 by phosphorylation.
  CDKN1B binds the complex of CDK4/CDK6 + CCND1/CCND2/CCND3.
  CDKN1B inhibits CCNA1/CCNA2.
  CCNA1/CCNA2 inhibits CDC6, RB1, E2F1/E2F2/E2F3 and FZR1 by phosphorylation.
  TGFB2/TGFB3 indirectly activates SMAD2/SMAD3.
  The complex of SKP1/CUL1/RBX1 + SKP2 inhibits CDKN1B and CDKN1A/109316307 [CDKN1A] by ubiquitination.
  MDM2 inhibits RB1.
  ATM/ATR activates CHEK1/CHEK2 by phosphorylation.
  CHEK1/CHEK2 inhibits CDC25A and CDC25C by phosphorylation.
  CDC25A activates CDK4/CDK6 and CDK1 by dephosphorylation.
  CDC25C activates CDK1 by dephosphorylation.
  TTK activates MAD1L1 by phosphorylation.
  MAD1L1 activates MAD2L1/MAD2L2.
  ZBTB17 induces expression of 109323522 [CDKN2B]/109323777 [CDKN2B].
  CDKN2C inhibits the complex of CDK4/CDK6 + CCND1/CCND2/CCND3.
  GADD45A/GADD45B/GADD45G activates PCNA.
  GADD45A/GADD45B/GADD45G inhibits CCNB1/CCNB2.
  PCNA inhibits the complex of CDK4/CDK6 + CCND1/CCND2/CCND3.
  SFN inhibits CCNB1/CCNB2.
  BUB1 binds BUB3.
  YWHAQ group (YWHAQ, YWHAB, YWHAZ, YWHAE, YWHAH, YWHAG) binds CDC25C.
  The complex of BUB1B + MAD2L1/MAD2L2 + BUB3 inhibits ANAPC1 group (ANAPC1, ANAPC2, CDC27, ANAPC4, ANAPC5, CDC16, ANAPC7, CDC23, ANAPC10, CDC26, ANAPC13, ANAPC16).
  The complex of CDC20 + ANAPC1 group inhibits PTTG1 by ubiquitination.
  The complex of CDC20 + ANAPC1 group indirectly activates the complex of FZR1 + ANAPC1 group.
  PTTG1 inhibits ESPL1.
  ESPL1 inhibits the complex of SMC3 + STAG2/STAG1/109306142 [STAG1_2] + RAD21L1/RAD21 + SMC1B.
  The complex of FZR1 + ANAPC1 group inhibits PLK1 by ubiquitination.
  PLK1 activates CDC25C by phosphorylation.
  The complex of CDK7 + CCNH activates CDK1 by phosphorylation.
  The complex of CDK1 + CCNA1/CCNA2 phosphorylates RB1.
  The complex of CDK1 + CCNB1/CCNB2 activates PLK1 by phosphorylation.
  The complex of SKP1/CUL1/RBX1 + SKP2 inhibits CCNE1/CCNE2 by ubiquitination.
  ABL1 binds RB1.
  HDAC2/HDAC1 binds RB1.
  WEE2/WEE1 inhibits CDK1 by phosphorylation.
  CDKN1A/109316307 [CDKN1A] indirectly inhibits FBXO5.
  The complex of FBXO5 + ANAPC1 group inhibits FZR1.
  CDC14A/CDC14B activates the complex of FZR1 + ANAPC1 group by dephosphorylation.

## Genes
  CDC25A (109305787): M-phase inducer phosphatase 1 [K06645; EC 3.1.3.48]
  109306142: cohesin subunit SA-2-like isoform X1 [K06671]
  CDC16 (109306281): cell division cycle protein 16 homolog isoform X1 [K03353]
  TFDP1 (109306287): transcription factor Dp-1 isoform X1 [K04683]
  RB1 (109306521): retinoblastoma-associated protein isoform X1 [K06618]
  CCNA1 (109306586): cyclin-A1 isoform X1 [K06627]
  PDS5B (109306599): sister chromatid cohesion protein PDS5 homolog B isoform X1 [K11267]
  ATM (109306698): serine-protein kinase ATM [K04728; EC 2.7.11.1]
  CDKN2C (109307003): cyclin-dependent kinase 4 inhibitor C [K06622]
  CDC14A (109307240): dual specificity protein phosphatase CDC14A isoform X1 [K06639; EC 3.1.3.16, 3.1.3.48]
  CDK6 (109307241): cyclin-dependent kinase 6 [K02091; EC 2.7.11.22]
  CDC7 (109307299): cell division cycle 7-related protein kinase isoform X1 [K02214; EC 2.7.11.1]
  CDC20 (109307382): cell division cycle protein 20 homolog [K03363]
  ORC1 (109307475): origin recognition complex subunit 1 [K02603]
  GADD45A (109307577): growth arrest and DNA damage-inducible protein GADD45 alpha [K04402]
  SMAD2 (109307739): mothers against decapentaplegic homolog 2 isoform X1 [K04500]
  SKP2 (109307834): S-phase kinase-associated protein 2 [K03875]
  NIPBL (109307841): nipped-B-like protein isoform X1 [K06672]
  CCNB1 (109307983): G2/mitotic-specific cyclin-B1 isoform X1 [K05868]
  CDK7 (109307988): cyclin-dependent kinase 7 [K02202; EC 2.7.11.22, 2.7.11.23]
  CCNH (109308086): LOW QUALITY PROTEIN: cyclin-H [K06634]
  DBF4 (109308497): protein DBF4 homolog A isoform X1 [K06629]
  ATR (109308589): serine/threonine-protein kinase ATR isoform X1 [K06640; EC 2.7.11.1]
  TFDP2 (109308592): transcription factor Dp-2 isoform X1 [K09392]
  CCNB2 (109308968): G2/mitotic-specific cyclin-B2 isoform X1 [K21770]
  TICRR (109309109): treslin [K26117]
  SMAD3 (109309204): mothers against decapentaplegic homolog 3 [K23605]
  CCNA2 (109309328): cyclin-A2 [K06627]
  MAD2L1 (109309346): mitotic spindle assembly checkpoint protein MAD2A [K02537]
  ANAPC10 (109309642): anaphase-promoting complex subunit 10 isoform X1 [K03357]
  PTTG1 (109309979): securin isoform X1 [K06635]
  SKP1 (109310090): S-phase kinase-associated protein 1 [K03094]
  PPP2CA (109310091): serine/threonine-protein phosphatase 2A catalytic subunit alpha isoform [K04382; EC 3.1.3.16]
  CDC23 (109310258): cell division cycle protein 23 homolog [K03355]
  CDC25C (109310259): M-phase inducer phosphatase 3 isoform X1 [K05867; EC 3.1.3.48]
  CDT1 (109310373): DNA replication factor Cdt1 [K10727]
  RBL2 (109310520): retinoblastoma-like protein 2 [K16332]
  ORC6 (109310560): origin recognition complex subunit 6 [K02608]
  CCNE1 (109310570): G1/S-specific cyclin-E1 isoform X1 [K06626]
  SGO1 (109310627): shugoshin 1 isoform X1 [K11580]
  MCM2 (109311269): DNA replication licensing factor MCM2 [K02540; EC 5.6.2.3]
  MCM3 (109311502): DNA replication licensing factor MCM3 [K02541; EC 5.6.2.3]
  ORC3 (109311848): origin recognition complex subunit 3 isoform X1 [K02605]
  HDAC2 (109311951): histone deacetylase 2 isoform X1 [K06067; EC 3.5.1.98]
  YWHAQ (109312092): 14-3-3 protein theta [K16197]
  TTK (109312119): dual specificity protein kinase TTK [K08866; EC 2.7.12.1]
  GADD45B (109312403): growth arrest and DNA damage-inducible protein GADD45 beta [K04402]
  MAU2 (109312406): MAU2 chromatid cohesion factor homolog [K11266]
  ANAPC16 (109312501): anaphase-promoting complex subunit 16 [K25229]
  CDK1 (109312541): cyclin-dependent kinase 1 [K02087; EC 2.7.11.22, 2.7.11.23]
  CHEK2 (109312584): serine/threonine-protein kinase Chk2 [K06641; EC 2.7.11.1]
  ANAPC7 (109312617): anaphase-promoting complex subunit 7 isoform X1 [K03354]
  ANAPC5 (109312621): anaphase-promoting complex subunit 5 [K03352]
  CDC45 (109312776): cell division control protein 45 homolog [K06628]
  YWHAH (109312845): 14-3-3 protein eta [K16198]
  CUL1 (109313015): cullin-1 isoform X1 [K03347]
  YWHAB (109313174): 14-3-3 protein beta/alpha [K16197]
  E2F1 (109313227): transcription factor E2F1 [K17454]
  E2F3 (109313256): transcription factor E2F3 [K06620]
  RAD21L1 (109313282): double-strand-break repair protein rad21-like protein 1 [K06670]
  CREBBP (109313449): CREB-binding protein isoform X1 [K04498; EC 2.3.1.48]
  STAG2 (109313566): cohesin subunit SA-2 [K06671]
  ATRX (109313695): transcriptional regulator ATRX isoform X1 [K10779]
  CDC26 (109313811): anaphase-promoting complex subunit CDC26 [K03359]
  ABL1 (109313946): tyrosine-protein kinase ABL1 isoform X1 [K06619; EC 2.7.10.2]
  ANAPC2 (109314112): anaphase-promoting complex subunit 2 [K03349]
  MAD2L2 (109314271): mitotic spindle assembly checkpoint protein MAD2B [K13728]
  ZBTB17 (109314323): zinc finger and BTB domain-containing protein 17 isoform X1 [K10500]
  MAD1L1 (109314727): mitotic spindle assembly checkpoint protein MAD1 isoform X1 [K06679]
  PLK1 (109314790): serine/threonine-protein kinase PLK1 [K06631; EC 2.7.11.21]
  PRKDC (109314867): DNA-dependent protein kinase catalytic subunit [K06642; EC 2.7.11.1]
  STAG1 (109315265): cohesin subunit SA-1 [K06671]
  ANAPC13 (109315320): anaphase-promoting complex subunit 13 [K12456]
  MDM2 (109315513): E3 ubiquitin-protein ligase Mdm2 [K06643; EC 2.3.2.27]
  ORC5 (109315738): origin recognition complex subunit 5 [K02607]
  ANAPC1 (109316207): anaphase-promoting complex subunit 1 isoform X1 [K03348]
  BUB1 (109316210): mitotic checkpoint serine/threonine-protein kinase BUB1 [K02178; EC 2.7.11.1]
  CCND2 (109316274): G1/S-specific cyclin-D2 isoform X1 [K10151]
  CDKN1B (109316306): cyclin-dependent kinase inhibitor 1B [K06624]
  109316307: cyclin-dependent kinase inhibitor 1-like [K06625]
  SMC1B (109316332): structural maintenance of chromosomes protein 1B isoform X1 [K06636]
  DDX11 (109316478): ATP-dependent DNA helicase DDX11 isoform X1 [K11273; EC 5.6.2.7]
  WEE2 (109316519): wee1-like protein kinase 2 isoform X1 [K06632; EC 2.7.11.1]
  MCM5 (109316610): DNA replication licensing factor MCM5 isoform X1 [K02209; EC 5.6.2.3]
  RBX1 (109316717): E3 ubiquitin-protein ligase RBX1 isoform X1 [K03868; EC 2.3.2.32]
  EP300 (109316719): histone acetyltransferase p300 isoform X1 [K04498; EC 2.3.1.48]
  YWHAG (109316916): 14-3-3 protein gamma [K16198]
  YWHAE (109317279): 14-3-3 protein epsilon [K06630]
  PCNA (109317337): proliferating cell nuclear antigen [K04802]
  CDKN1A (109317512): cyclin-dependent kinase inhibitor 1 [K06625]
  CCND3 (109317772): G1/S-specific cyclin-D3 isoform X1 [K10152]
  NDC80 (109317794): kinetochore protein NDC80 homolog [K11547]
  ESCO1 (109317916): N-acetyltransferase ESCO1 isoform X1 [K11268; EC 2.3.1.-]
  CHEK1 (109317977): serine/threonine-protein kinase Chk1 isoform X1 [K02216; EC 2.7.11.1]
  HDAC1 (109318498): histone deacetylase 1 [K06067; EC 3.5.1.98]
  MCM4 (109318516): DNA replication licensing factor MCM4 [K02212; EC 5.6.2.3]
  E2F2 (109318599): transcription factor E2F2 [K09389]
  SFN (109318630): 14-3-3 protein sigma [K06644]
  CDC27 (109319001): cell division cycle protein 27 homolog [K03350]
  GSK3B (109319208): glycogen synthase kinase-3 beta isoform X1 [K03083; EC 2.7.11.26]
  PPP2R5D (109319434): serine/threonine-protein phosphatase 2A 56 kDa regulatory subunit delta isoform isoform X1 [K11584]
  PPP2R5A (109319707): serine/threonine-protein phosphatase 2A 56 kDa regulatory subunit alpha isoform [K11584]
  TGFB2 (109319735): transforming growth factor beta-2 [K13376]
  MAD2L1BP (109319864): MAD2L1-binding protein [K26093]
  E2F5 (109320027): transcription factor E2F5 [K04682]
  FBXO5 (109320104): F-box only protein 5 [K10292]
  CDC6 (109320308): cell division control protein 6 homolog [K02213]
  DBF4B (109320371): protein DBF4 homolog B isoform X1 [K06629]
  FZR1 (109320478): fizzy-related protein homolog [K03364]
  CCNE2 (109320537): G1/S-specific cyclin-E2 isoform X1 [K06626]
  RBL1 (109320592): retinoblastoma-like protein 1 isoform X1 [K04681]
  PPP2R5E (109320655): serine/threonine-protein phosphatase 2A 56 kDa regulatory subunit epsilon isoform isoform X1 [K11584]
  TGFB3 (109320856): LOW QUALITY PROTEIN: transforming growth factor beta-3 [K13377]
  YWHAZ (109321065): 14-3-3 protein zeta/delta [K16197]
  CCND1 (109321196): G1/S-specific cyclin-D1 [K04503]
  KNL1 (109321366): protein CASC5 [K11542]
  WEE1 (109321405): wee1-like protein kinase [K06632; EC 2.7.11.1]
  RAD21 (109321461): double-strand-break repair protein rad21 homolog [K06670]
  BUB1B (109321486): mitotic checkpoint serine/threonine-protein kinase BUB1 beta isoform X1 [K06637; EC 2.7.11.1]
  MTBP (109321636): mdm2-binding protein [K26116]
  PPP2R5C (109321765): serine/threonine-protein phosphatase 2A 56 kDa regulatory subunit gamma isoform isoform X1 [K11584]
  PDS5A (109321829): sister chromatid cohesion protein PDS5 homolog A [K11267]
  ANAPC4 (109322218): anaphase-promoting complex subunit 4 [K03351]
  ORC2 (109322776): origin recognition complex subunit 2 [K02604]
  MCM6 (109323071): DNA replication licensing factor MCM6 [K02542; EC 5.6.2.3]
  ORC4 (109323072): origin recognition complex subunit 4 [K02606]
  CDC14B (109323382): dual specificity protein phosphatase CDC14B isoform X1 [K06639; EC 3.1.3.16, 3.1.3.48]
  ESPL1 (109323407): separin isoform X1 [K02365; EC 3.4.22.49]
  109323522: cyclin-dependent kinase 4 inhibitor B-like [K04685]
  GADD45G (109323706): growth arrest and DNA damage-inducible protein GADD45 gamma [K04402]
  109323777: cyclin-dependent kinase 4 inhibitor B-like [K04685]
  WAPL (109324065): wings apart-like protein homolog [K25163]
  SMC3 (109324127): structural maintenance of chromosomes protein 3 [K06669]
  BUB3 (109324277): mitotic checkpoint protein BUB3 isoform X1 [K02180]
  CDK4 (109324458): cyclin-dependent kinase 4 [K02089; EC 2.7.11.22]

This pathway is Cell cycle - Crocodylus porosus (Australian saltwater crocodile).
KEGG pathway cpoo04110
Class: Cellular Processes > Cell growth and death

Mitotic cell cycle progression is accomplished through a reproducible sequence of events, DNA replication (S phase) and mitosis (M phase) separated temporally by gaps known as G1 and G2 phases. Cyclin-dependent kinases (CDKs) are key regulatory enzymes, each consisting of a catalytic CDK subunit and an activating cyclin subunit. CDKs regulate the cell's progression through the phases of the cell cycle by modulating the activity of key substrates. Downstream targets of CDKs include transcription factor E2F and its regulator Rb. Precise activation and inactivation of CDKs at specific points in the cell cycle are required for orderly cell division. Cyclin-CDK inhibitors (CKIs), such as p16Ink4a, p15Ink4b, p27Kip1, and p21Cip1, are involved in the negative regulation of CDK activities, thus providing a pathway through which the cell cycle is negatively regulated. Eukaryotic cells respond to DNA damage by activating signaling pathways that promote cell cycle arrest and DNA repair. In response to DNA damage, the checkpoint kinase ATM phosphorylates and activates Chk2, which in turn directly phosphorylates and activates p53 tumor suppressor protein. p53 and its transcriptional targets play an important role in both G1 and G2 checkpoints. ATR-Chk1-mediated protein degradation of Cdc25A protein phosphatase is also a mechanism conferring intra-S-phase checkpoint activation.

## Related pathways
  DNA replication; MAPK signaling pathway; Ubiquitin mediated proteolysis; Apoptosis
